Organism: Segatella maculosa OT 289. Proteins placed by automatic annotation (unreviewed entries).

Sub-pathway: menaquinol from 1,4-dihydroxy-2-naphthoate
Step 1 of 2: 1,4-dihydroxy-2-naphthoate polyprenyltransferase (EC 2.5.1.74). Genes: menA (HMPREF9944_00316, H1HJH2)
  an all-trans-polyprenyl diphosphate + 1,4-dihydroxy-2-naphthoate + H(+) = a 2-demethylmenaquinol + CO2 + diphosphate [RHEA:26478]
Step 2 of 2: demethylmenaquinone methyltransferase (EC 2.1.1.163). Genes: menG (HMPREF9944_00341, H1HJJ7)
  a 2-demethylmenaquinol + S-adenosyl-L-methionine = a menaquinol + S-adenosyl-L-homocysteine + H(+) [RHEA:42640]

Not placed at a step:
Member: 2-succinyl-5-enolpyruvyl-6-hydroxy-3-cyclohexene-1-carboxylic-acid synthase (EC 2.2.1.9). Genes: menD (HMPREF9944_02361, H1HQ36)
  isochorismate + 2-oxoglutarate + H(+) = 5-enolpyruvoyl-6-hydroxy-2-succinyl-cyclohex-3-ene-1-carboxylate + CO2 [RHEA:25593]
Member: 1,4-dihydroxy-2-naphthoyl-CoA synthase (EC 4.1.3.36). Genes: menB (HMPREF9944_02362, H1HQ37)
  2-succinylbenzoyl-CoA + H(+) = 1,4-dihydroxy-2-naphthoyl-CoA + H2O [RHEA:26562]

Pathway: menaquinone biosynthesis (quinol/quinone metabolism) in Segatella maculosa OT 289.
